Pathway: O-Antigen nucleotide sugar biosynthesis - Citrobacter freundii CFNIH1
KEGG pathway cfd00541
Organism: Citrobacter freundii CFNIH1 (Prokaryotes > Bacteria > Enterobacteria > Citrobacter)
Projected from a reference pathway through KEGG orthologs, so not all of it need apply to this organism.
Class: Metabolism > Glycan biosynthesis and metabolism

Und-P-alpha-L-Ara4N biosynthesis, UDP-Glc => UDP-L-Ara4FN => Und-P-alpha-L-Ara4N (module M00761, complete in this genome)
(1) UDP-glucose => UDP-glucuronate. UDP-glucose + H2O + 2 NAD+ <=> UDP-glucuronate + 2 NADH + 2 H+ (R00286, EC 1.1.1.22). Catalysed by UDPglucose 6-dehydrogenase: CFNIH1_21400.
(2) UDP-glucuronate => UDP-L-Ara4O. UDP-glucuronate + NAD+ <=> UDP-L-Ara4O + CO2 + NADH + H+ (R07658, EC 1.1.1.305). Catalysed by UDP-4-amino-4-deoxy-L-arabinose formyltransferase / UDP-glucuronic acid dehydrogenase (UDP-4-keto-hexauronic acid decarboxylating): CFNIH1_22840.
(3) UDP-L-Ara4O => UDP-L-Ara4N. UDP-L-Ara4O + L-Glutamate <=> UDP-L-Ara4N + 2-Oxoglutarate (R07659, EC 2.6.1.87). Catalysed by UDP-4-amino-4-deoxy-L-arabinose-oxoglutarate aminotransferase: CFNIH1_22830.
(4) UDP-L-Ara4N => UDP-L-Ara4FN. 10-Formyltetrahydrofolate + UDP-L-Ara4N <=> Tetrahydrofolate + UDP-L-Ara4FN (R07660, EC 2.1.2.13). Catalysed by UDP-4-amino-4-deoxy-L-arabinose formyltransferase / UDP-glucuronic acid dehydrogenase (UDP-4-keto-hexauronic acid decarboxylating): CFNIH1_22840.
(5) UDP-L-Ara4FN => Undecaprenyl phosphate alpha-L-Ara4FN. UDP-L-Ara4FN + di-trans,poly-cis-Undecaprenyl phosphate <=> Undecaprenyl phosphate alpha-L-Ara4FN + UDP (R07661, EC 2.4.2.53). Catalysed by undecaprenyl-phosphate 4-deoxy-4-formamido-L-arabinose transferase: CFNIH1_22835.
(6) Undecaprenyl phosphate alpha-L-Ara4FN => Undecaprenyl phosphate alpha-L-Ara4N. Undecaprenyl phosphate alpha-L-Ara4FN + H2O <=> Undecaprenyl phosphate alpha-L-Ara4N + Formate (R07662, EC 3.5.1.-). Catalysed by undecaprenyl phosphate-alpha-L-ara4FN deformylase: CFNIH1_22845.

ADP-LDmanHep biosynthesis, sedoheptulose-7P => ADP-LDmanHep (module M00064, complete in this genome)
(1) Sedoheptulose 7-phosphate <=> D-glycero-beta-D-manno-Heptose 7-phosphate (R05645, EC 5.3.1.28). Catalysed by D-sedoheptulose 7-phosphate isomerase: gmhA (CFNIH1_10835).
(2) D-glycero-beta-D-manno-Heptose 7-phosphate => D-glycero-beta-D-manno-Heptose 1,7-bisphosphate. ATP + D-glycero-beta-D-manno-Heptose 7-phosphate <=> ADP + D-glycero-beta-D-manno-Heptose 1,7-bisphosphate (R05646, EC 2.7.1.167). Catalysed by D-beta-D-heptose 7-phosphate kinase / D-beta-D-heptose 1-phosphate adenosyltransferase: CFNIH1_02460.
(3) D-glycero-beta-D-manno-Heptose 1,7-bisphosphate => D-glycero-beta-D-manno-Heptose 1-phosphate. D-glycero-beta-D-manno-Heptose 1,7-bisphosphate + H2O <=> D-glycero-beta-D-manno-Heptose 1-phosphate + Orthophosphate (R05647, EC 3.1.3.82). Catalysed by D-glycero-D-manno-heptose 1,7-bisphosphate phosphatase: CFNIH1_10680.
(4) D-glycero-beta-D-manno-Heptose 1-phosphate => ADP-D-glycero-beta-D-manno-heptose. ATP + D-glycero-beta-D-manno-Heptose 1-phosphate <=> Diphosphate + ADP-D-glycero-beta-D-manno-heptose (R05644, EC 2.7.7.70). Catalysed by D-beta-D-heptose 7-phosphate kinase / D-beta-D-heptose 1-phosphate adenosyltransferase: CFNIH1_02460.
(5) ADP-D-glycero-beta-D-manno-heptose <=> ADP-L-glycero-beta-D-manno-heptose (R05176, EC 5.1.3.20). Catalysed by ADP-L-glycero-D-manno-heptose 6-epimerase: rfaD (CFNIH1_05710).

CMP-KDO biosynthesis, ribulose-5P => CMP-KDO (module M00063, complete in this genome)
(1) D-Ribulose 5-phosphate <=> D-Arabinose 5-phosphate. D-Arabinose 5-phosphate <=> D-Ribulose 5-phosphate (R01530, EC 5.3.1.13). Catalysed by arabinose-5-phosphate isomerase: CFNIH1_03235.
(2) D-Arabinose 5-phosphate => 3-Deoxy-D-manno-octulosonate 8-phosphate. 3-Deoxy-D-manno-octulosonate 8-phosphate + Orthophosphate <=> Phosphoenolpyruvate + D-Arabinose 5-phosphate + H2O (R03254, EC 2.5.1.55). Catalysed by 2-dehydro-3-deoxyphosphooctonate aldolase (KDO 8-P synthase): CFNIH1_19510.
(3) 3-Deoxy-D-manno-octulosonate 8-phosphate => 3-Deoxy-D-manno-octulosonate. 3-Deoxy-D-manno-octulosonate 8-phosphate + H2O <=> 3-Deoxy-D-manno-octulosonate + Orthophosphate (R03350, EC 3.1.3.45). Catalysed by 3-deoxy-D-manno-octulosonate 8-phosphate phosphatase (KDO 8-P phosphatase): CFNIH1_03240.
(4) 3-Deoxy-D-manno-octulosonate => CMP-3-deoxy-D-manno-octulosonate. CTP + 3-Deoxy-D-manno-octulosonate <=> Diphosphate + CMP-3-deoxy-D-manno-octulosonate (R03351, EC 2.7.7.38). Catalysed by 3-deoxy-manno-octulosonate cytidylyltransferase (CMP-KDO synthetase): CFNIH1_14615.

dTDP-D-Fuc4NAc biosynthesis, Glc-1P => dTDP-D-Fuc4NAc (module M01025, complete in this genome)
(1) D-Glucose 1-phosphate => dTDP-glucose. dTTP + D-Glucose 1-phosphate <=> Diphosphate + dTDP-glucose (R02328, EC 2.7.7.24). Catalysed by glucose-1-phosphate thymidylyltransferase: CFNIH1_03900.
(2) dTDP-glucose => dTDP-4-oxo-6-deoxy-D-glucose. dTDP-glucose <=> dTDP-4-oxo-6-deoxy-D-glucose + H2O (R06513, EC 4.2.1.46). Catalysed by dTDP-glucose 4,6-dehydratase: CFNIH1_03905.
(3) dTDP-4-oxo-6-deoxy-D-glucose => dTDP-4-amino-4,6-dideoxy-D-galactose. dTDP-4-amino-4,6-dideoxy-D-galactose + 2-Oxoglutarate <=> dTDP-4-oxo-6-deoxy-D-glucose + L-Glutamate (R04438, EC 2.6.1.59). Catalysed by dTDP-4-amino-4,6-dideoxygalactose transaminase: CFNIH1_03890.
(4) dTDP-4-amino-4,6-dideoxy-D-galactose => dTDP-4-acetamido-4,6-dideoxy-alpha-D-galactose. Acetyl-CoA + dTDP-4-amino-4,6-dideoxy-D-galactose <=> CoA + dTDP-4-acetamido-4,6-dideoxy-alpha-D-galactose (R10142, EC 2.3.1.210). Catalysed by dTDP-4-amino-4,6-dideoxy-D-galactose acyltransferase: CFNIH1_03895.

GDP-L-Fuc biosynthesis, GDP-Man => GDP-L-Fuc (module M01016, complete in this genome)
(1) GDP-mannose => GDP-4-dehydro-6-deoxy-D-mannose. GDP-mannose <=> GDP-4-dehydro-6-deoxy-D-mannose + H2O (R00888, EC 4.2.1.47). Catalysed by GDPmannose 4,6-dehydratase: CFNIH1_21505.
(2) GDP-4-dehydro-6-deoxy-D-mannose => GDP-L-fucose. GDP-L-fucose + NADP+ <=> GDP-4-dehydro-6-deoxy-D-mannose + NADPH + H+ (R05692, EC 1.1.1.271). Catalysed by GDP-L-fucose synthase: CFNIH1_21500.

UDP-ManNAcA biosynthesis, UDP-GlcNAc => UDP-ManNAcA (module M01014, complete in this genome)
(1) UDP-N-acetyl-alpha-D-glucosamine <=> UDP-N-acetyl-D-mannosamine (R00420, EC 5.1.3.14). Catalysed by UDP-N-acetylglucosamine 2-epimerase (non-hydrolysing): CFNIH1_03915.
(2) UDP-N-acetyl-D-mannosamine => UDP-N-acetyl-D-mannosaminouronate. UDP-N-acetyl-D-mannosamine + 2 NAD+ + H2O <=> UDP-N-acetyl-D-mannosaminouronate + 2 NADH + 2 H+ (R03317, EC 1.1.1.336). Catalysed by UDP-N-acetyl-D-mannosaminuronic acid dehydrogenase: wecC (CFNIH1_03910).

GDP-DDmanHep biosynthesis, sedoheptulose-7P => GDP-DDmanHep (module M01028, partly present)
(1) Sedoheptulose 7-phosphate <=> D-glycero-alpha-D-manno-Heptose 7-phosphate (R09769, EC 5.3.1.28). Catalysed by D-sedoheptulose 7-phosphate isomerase: gmhA.
(2) D-glycero-alpha-D-manno-Heptose 7-phosphate => D-glycero-alpha-D-manno-Heptose 1,7-bisphosphate. Reaction R09770. No gene is listed for this step.
(3) D-glycero-alpha-D-manno-Heptose 1,7-bisphosphate => D-glycero-alpha-D-manno-Heptose 1-phosphate. D-glycero-alpha-D-manno-Heptose 1,7-bisphosphate + H2O <=> D-glycero-alpha-D-manno-Heptose 1-phosphate + Orthophosphate (R09771, EC 3.1.3.83). Catalysed by D-glycero-D-manno-heptose 1,7-bisphosphate phosphatase: CFNIH1_10680.
(4) D-glycero-alpha-D-manno-Heptose 1-phosphate => GDP-D-glycero-alpha-D-manno-heptose. Reaction R09772. No gene is listed for this step.

Further reactions
  N-Acetyl-D-mannosamine => N-Acetyl-D-mannosamine 6-phosphate. ATP + N-Acetyl-D-mannosamine <=> ADP + N-Acetyl-D-mannosamine 6-phosphate (R02705, EC 2.7.1.60). Catalysed by N-acylmannosamine kinase: CFNIH1_03330.
  D-Mannose 1-phosphate <=> GDP-mannose. GTP + D-Mannose 1-phosphate <=> Diphosphate + GDP-mannose (R00885, EC 2.7.7.13). Catalysed by mannose-1-phosphate guanylyltransferase: cpsB (CFNIH1_21485).
  N-Acetylneuraminate => N-Acetyl-D-mannosamine. N-Acetylneuraminate <=> N-Acetyl-D-mannosamine + Pyruvate (R01811, EC 4.1.3.3). Catalysed by N-acetylneuraminate lyase: CFNIH1_03340.
  D-Glucose 1-phosphate <=> UDP-glucose. UTP + D-Glucose 1-phosphate <=> Diphosphate + UDP-glucose (R00289, EC 2.7.7.9). Catalysed by UTP--glucose-1-phosphate uridylyltransferase: CFNIH1_19390, CFNIH1_21445.
  N-Acetyl-alpha-D-glucosamine 1-phosphate => UDP-N-acetyl-alpha-D-glucosamine. UTP + N-Acetyl-alpha-D-glucosamine 1-phosphate <=> Diphosphate + UDP-N-acetyl-alpha-D-glucosamine (R00416, EC 2.7.7.23). Catalysed by bifunctional UDP-N-acetylglucosamine pyrophosphorylase / glucosamine-1-phosphate N-acetyltransferase: glmU (CFNIH1_06695).

Compounds on the reference map, across all species
UDP-glucose; UDP-N-acetyl-alpha-D-glucosamine; GDP-mannose; D-Glucose 1-phosphate; CMP-N-acetylneuraminate; UDP-glucuronate; D-Ribulose 5-phosphate; UDP-N-acetyl-D-galactosamine; N-Acetylneuraminate; D-Mannose 6-phosphate; GDP-L-fucose; CDP-glucose; D-Mannose 1-phosphate; N-Acetyl-D-mannosamine; dTDP-4-dehydro-beta-L-rhamnose; dTDP-glucose; Ferricytochrome b5; Ferrocytochrome b5; D-Arabinose 5-phosphate; UDP-N-acetyl-D-mannosamine; 3-Deoxy-D-manno-octulosonate; CDP-4-dehydro-6-deoxy-D-glucose; GDP-4-dehydro-6-deoxy-D-mannose; CDP-abequose; UDP-L-rhamnose; UDP-L-iduronate; GDP-6-deoxy-D-talose; GDP-6-deoxy-D-mannose; dTDP-6-deoxy-beta-L-talose; dTDP-L-rhamnose; N-Glycoloyl-neuraminate; CDP-3,6-dideoxy-D-glucose; CDP-3,6-dideoxy-D-mannose; CMP-N-glycoloylneuraminate; UDP-4-dehydro-6-deoxy-D-glucose; CMP-3-deoxy-D-manno-octulosonate; N-Acetyl-D-mannosamine 6-phosphate; dTDP-4-amino-4,6-dideoxy-D-glucose; CDP-4-dehydro-3,6-dideoxy-D-glucose; dTDP-4-amino-4,6-dideoxy-D-galactose; 3-Deoxy-D-manno-octulosonate 8-phosphate; N-Acetyl-alpha-D-glucosamine 1-phosphate; UDP-N-acetyl-2-amino-2-deoxy-D-glucuronate; UDP-2-acetamido-4-dehydro-2,6-dideoxyglucose; UDP-2-acetamido-4-amino-2,4,6-trideoxy-alpha-D-glucose; Sedoheptulose 7-phosphate; dTDP-4-acetamido-4,6-dideoxy-D-glucose; UDP-N-acetyl-D-mannosaminouronate; N-Acetylneuraminate 9-phosphate; ADP-D-glycero-beta-D-manno-heptose; ADP-L-glycero-beta-D-manno-heptose; dTDP-D-fucose; D-glycero-beta-D-manno-Heptose 7-phosphate; D-glycero-beta-D-manno-Heptose 1-phosphate; D-glycero-beta-D-manno-Heptose 1,7-bisphosphate; dTDP-4-oxo-6-deoxy-D-glucose; dTDP-3-oxo-6-deoxy-D-glucose; dTDP-3-amino-3,6-dideoxy-D-glucose; UDP-N-acetyl-D-galactosaminuronic acid; UDP-L-Ara4N; UDP-L-Ara4FN; UDP-L-Ara4O; Undecaprenyl phosphate alpha-L-Ara4FN; Undecaprenyl phosphate alpha-L-Ara4N; CDP-4-dehydro-3,6-dideoxy-D-glucose epimer; CDP-ascarylose; UDP-4-keto-rhamnose; UDP-2,3-diacetamido-2,3-dideoxy-alpha-D-glucuronate; UDP-2,3-diacetamido-2,3-dideoxy-alpha-D-mannuronate; UDP-2-acetamido-2,6-dideoxy-beta-L-arabino-hexos-4-ulose; D-glycero-alpha-D-manno-Heptose 7-phosphate; D-glycero-alpha-D-manno-Heptose 1,7-bisphosphate; D-glycero-alpha-D-manno-Heptose 1-phosphate; GDP-D-glycero-alpha-D-manno-heptose; dTDP-3-amino-3,6-dideoxy-alpha-D-galactopyranose; dTDP-3-dehydro-6-deoxy-alpha-D-galactopyranose; UDP-4-amino-4,6-dideoxy-N-acetyl-beta-L-altrosamine; UDP-2,4-bis(acetamido)-2,4,6-trideoxy-beta-L-altropyranose; 2,4-Bis(acetamido)-2,4,6-trideoxy-beta-L-altropyranose; Pseudaminic acid; CMP-pseudaminic acid; dTDP-3-acetamido-3,6-dideoxy-alpha-D-galactopyranose; UDP-N,N'-diacetylbacillosamine; UDP-2-acetamido-3-amino-2,3-dideoxy-alpha-D-glucuronate; UDP-2-acetamido-2-deoxy-alpha-D-ribo-hex-3-uluronate; dTDP-4-acetamido-4,6-dideoxy-alpha-D-galactose; N,N'-Diacetyllegionaminate; CMP-N,N'-diacetyllegionaminate; 2,4-Diacetamido-2,4,6-trideoxy-D-mannopyranose; GDP-4-dehydro-3,6-dideoxy-alpha-D-mannose; GDP-beta-L-colitose; GDP-4-amino-4,6-dideoxy-alpha-D-mannose; GDP-4-acetamido-4,6-dideoxy-alpha-D-mannose; dTDP-alpha-D-fucofuranose; UDP-2-acetamido-2,6-dideoxy-beta-L-talose; UDP-2-acetamido-2,6-dideoxy-beta-L-lyxo-4-hexulose; UDP-N-acetyl-beta-L-fucosamine; 3-Deoxy-D-glycero-D-galacto-non-2-ulopyranosonate; 3-Deoxy-D-glycero-D-galacto-non-2-ulopyranosonate 9-phosphate; CMP-3-deoxy-D-glycero-D-galacto-non-2-ulopyranosonate; UDP-2-acetamido-2-deoxy-alpha-D-galacturonamide; UDP-2,3-dideoxy-2-acetamido-3-acetamidino-alpha-D-mannuronic acid; UDP-2-acetamido-4-(D-alanylamino)-2,4,6-trideoxy-alpha-D-glucopyranose; UDP-2-acetamido-4-(D-alanylamino)-2,4,6-trideoxy-alpha-D-mannopyranose; 2-Acetamido-4-(D-alanylamino)-2,4,6-trideoxy-D-mannopyranose; 5-N-Acetyl-7-N-(D-alanyl)-legionaminic acid; CMP-5-N-acetyl-7-N-(D-alanyl)-legionaminic acid; UDP-2,4-diacetamido-2,4,6-trideoxy-beta-L-idose; UDP-2,4-diacetamido-2,4,6-trideoxy-beta-L-gulose; 2,4-Diacetamido-2,4,6-trideoxy-beta-L-gulose; 5,7-Diacetamido-3,5,7,9-tetradeoxy-L-glycero-D-galacto-non-2-ulosonic acid; CMP-5,7-diacetamido-3,5,7,9-tetradeoxy-L-glycero-D-galacto-non-2-ulosonic acid; dTDP-3-acetamido-3,6-dideoxy-alpha-D-glucose; UDP-2-acetamido-2,6-dideoxy-beta-L-mannose; UDP-2-acetamido-2,6-dideoxy-beta-L-glucose; UDP-2-acetamido-2,6-dideoxy-alpha-D-galactose; UDP-2-acetamido-2,6-dideoxy-alpha-D-glucose; UDP-2,6-dideoxy-2-acetamidino-beta-L-galactose; UDP-4-amino-4,6-dideoxy-N-acetyl-beta-L-idosamine; GDP-N-formyl-alpha-D-perosamine; UDP-2-acetamido-4-amino-2,4,6-trideoxy-D-galactose; UDP-2-acetamido-2-deoxy-L-altruronic acid; UDP-N-acetyl-alpha-D-xylosamine; UDP-yelosamine

Modules complete in this genome
  CMP-KDO biosynthesis, ribulose-5P => CMP-KDO (M00063)
  ADP-LDmanHep biosynthesis, sedoheptulose-7P => ADP-LDmanHep (M00064)
  Und-P-alpha-L-Ara4N biosynthesis, UDP-Glc => UDP-L-Ara4FN => Und-P-alpha-L-Ara4N (M00761)
  GDP-L-Fuc biosynthesis, GDP-Man => GDP-L-Fuc (M01016)
  UDP-ManNAcA biosynthesis, UDP-GlcNAc => UDP-ManNAcA (M01014)
  dTDP-D-Fuc4NAc biosynthesis, Glc-1P => dTDP-D-Fuc4NAc (M01025)

Related pathways
  Pentose phosphate pathway; Fructose and mannose metabolism; Amino sugar and nucleotide sugar metabolism; Lipopolysaccharide biosynthesis
